Organism: Gambusia affinis. Proteins placed by automatic annotation (unreviewed entries).

Sub-pathway: CDP-diacylglycerol from sn-glycerol 3-phosphate
Step 3 of 3: phosphatidate cytidylyltransferase (EC 2.7.7.41). Genes: CCH79_00009876 (A0A315V8Q8)
  a 1,2-diacyl-sn-glycero-3-phosphate + CTP + H(+) = a CDP-1,2-diacyl-sn-glycerol + diphosphate [RHEA:16229]
  1-octadecanoyl-2-(9Z-octadecenoyl)-sn-glycero-3-phosphate + CTP + H(+) = 1-octadecanoyl-2-(9Z-octadecenoyl)-sn-glycero-3-cytidine-5'-diphosphate + diphosphate [RHEA:45664]
  1-octadecanoyl-2-(9Z,12Z-octadecadienoyl)-sn-glycero-3-phosphate + CTP + H(+) = 1-octadecanoyl-2-(9Z,12Z-octadecadienoyl)-sn-glycero-3-cytidine-5'-diphosphate + diphosphate [RHEA:45660]
  1,2-di-(9Z,12Z-octadecadienoyl)-sn-glycero-3-phosphate + CTP + H(+) = 1,2-di-(9Z,12Z-octadecadienoyl)-sn-glycero-3-cytidine-5'-diphosphate + diphosphate [RHEA:45672]
  1,2-di-(5Z,8Z,11Z,14Z)-eicosatetraenoyl-sn-glycero-3-phosphate + CTP + H(+) = 1,2-di-(5Z,8Z,11Z,14Z-eicosatetraenoyl)-sn-glycero-3-cytidine-5'-diphosphate + diphosphate [RHEA:45656]
  1-hexadecanoyl-2-(5Z,8Z,11Z,14Z-eicosatetraenoyl)-sn-glycero-3-phosphate + CTP + H(+) = 1-hexadecanoyl-2-(5Z,8Z,11Z,14Z-eicosatetraenoyl)-sn-glycero-3-cytidine-5'-diphosphate + diphosphate [RHEA:45652]
  1-octadecanoyl-2-(5Z,8Z,11Z,14Z-eicosatetraenoyl)-sn-glycero-3-phosphate + CTP + H(+) = 1-octadecanoyl-2-(5Z,8Z,11Z,14Z-eicosatetraenoyl)-sn-glycero-3-cytidine-5'-diphosphate + diphosphate [RHEA:45648]
  1,2-di-(9Z-octadecenoyl)-sn-glycero-3-phosphate + CTP + H(+) = 1,2-di-(9Z-octadecenoyl)-sn-glycero-3-cytidine-5'-diphosphate + diphosphate [RHEA:45676]
  1-octadecanoyl-2-(4Z,7Z,10Z,13Z,16Z,19Z-docosahexaenoyl)-sn-glycero-3-phosphate + CTP + H(+) = 1-octadecanoyl-2-(4Z,7Z,10Z,13Z,16Z,19Z-docosahexaenoyl)-sn-glycero-3-cytidine-5'-diphosphate + diphosphate [RHEA:45668]

Not placed at a step:
Other members. Genes: CCH79_00013245 (A0A315V021), CCH79_00009877 (A0A315V5B8)

Pathway: CDP-diacylglycerol biosynthesis (phospholipid metabolism) in Gambusia affinis.
